L-valine degradation in Vibrio parahaemolyticus RIMD 2210633

Class: Amino-acid degradation. Proteins placed by automatic annotation (unreviewed entries).

Member: 3-hydroxyisobutyrate dehydrogenase (EC 1.1.1.31). Genes: VPA1118 (Q87H47), VPA0625 (Q87II1)
  3-hydroxy-2-methylpropanoate + NAD(+) = 2-methyl-3-oxopropanoate + NADH + H(+) [RHEA:17681]
